One subsystem of AGORA2 Clostridium baratii str Sullivan, a genome-scale metabolic model of Clostridium baratii str Sullivan, version 2.01: 14 reactions and 17 genes.

1. Hexosaminidase, EC 3.2.1.52
   N,N-diacetylchitobiose + H2O <=> 2 N-acetyl-D-glucosamine  (cytosol)
   Genes: U729_RS11595

2. UDP-N-Acetylglucosamine Diphosphorylase, EC 2.7.7.23
   N-Acetyl-D-glucosamine 1-phosphate + H+ + UTP => Diphosphate + UDP-N-acetyl-alpha-D-glucosamine(2-)  (cytosol)
   Genes: U729_RS06160 and U729_RS06160

3. UDP-N-acetylglucosamine 2-epimerase, EC 5.1.3.14
   UDP-N-acetyl-alpha-D-glucosamine(2-) <=> UDP-N-acetyl-D-mannosamine  (cytosol)
   Genes: U729_RS02720

4. beta-1,4-N-acetylmannosaminyltransferase, EC 2.4.1.187
   UDP-N-acetyl-D-mannosamine + Undecaprenyl diphospho N-acetyl-glucosamine <=> N-Acetyl-beta-D-mannosaminyl-1,4-N-acetyl-D- glucosaminyldiphosphoundecaprenol + H+ + UDP  (cytosol)

5. UDP-N-acetyl-D-glucosamine 2-epimerase (Hydrolysis), EC 3.2.1.183, 5.1.3.14, 5.1.3.7
   H2O + UDP-N-acetyl-alpha-D-glucosamine(2-) <=> N-acetyl-D-mannosamine + H+ + UDP  (cytosol)
   Genes: U729_RS02720

6. N-acetylneuraminate synthase, EC 2.5.1.56, 4.1.3.19
   N-acetyl-D-mannosamine + H2O + Phosphoenolpyruvate => N-acetylneuraminate + phosphate  (cytosol)
   Genes: U729_RS02635

7. N-Acetylneuraminate lyase, EC 4.1.3.3
   N-acetylneuraminate => N-acetyl-D-mannosamine + Pyruvate  (cytosol)
   Genes: U729_RS11120

8. N-Acetyl-D-Mannosamine Kinase, EC 2.7.1.60
   N-acetyl-D-mannosamine + ATP => N-acetyl-D-mannosamine 6-phosphate(2-) + ADP + H+  (cytosol)
   Genes: U729_RS08560 or U729_RS11150 or U729_RS01640 or U729_RS03125

9. N-acetylmannosamine 6-phosphate epimerase, EC 5.1.3.9
   N-acetyl-D-mannosamine 6-phosphate(2-) <=> N-acetyl-D-glucosamine 6-phosphate(2-)  (cytosol)
   Genes: U729_RS11115

10. N-Acetylglucosamine-6-Phosphate Deacetylase, EC 3.5.1.25
   N-acetyl-D-glucosamine 6-phosphate(2-) + H2O => Acetate + D-Glucosamine 6-phosphate  (cytosol)
   Genes: U729_RS08130

11. Glucosamine-6-Phosphate Deaminase, EC 3.5.99.6
   D-Glucosamine 6-phosphate + H2O => D-Fructose 6-phosphate + Ammonium  (cytosol)
   Genes: U729_RS06465

12. Glutamine-Fructose-6-Phosphate Transaminase, EC 2.6.1.16
   D-Fructose 6-phosphate + L-glutamine => D-Glucosamine 6-phosphate + L-glutamate  (cytosol)
   Genes: U729_RS07075

13. UDP-N-Acetylglucosamine 4-Epimerase, EC 5.1.3.7
   UDP-N-acetyl-alpha-D-glucosamine(2-) <=> UDP-N-acetyl-D-galactosamine(2-)  (cytosol)
   Genes: U729_RS02265 or U729_RS03895

14. UDP-N-acetylglucosamine 1-carboxyvinyltransferase (EC 2.5.1.7)
   Phosphoenolpyruvate + UDP-N-acetyl-alpha-D-glucosamine(2-) <=> phosphate + UDP-N-acetyl-3-O-(1-carboxyvinyl)-D-glucosamine  (cytosol)
   Genes: U729_RS05065 or U729_RS08025

Subsystem: Aminosugar metabolism